Organism: Drosophila melanogaster

Inferred computationally, by protein orthology, from the curated human pathway; names of forms and residue numbers follow that pathway's proteins.

Steps, following the curated links (steps without a link are placed after those that make their inputs):

1. ARFGAPs stimulate ARF GTPase activity at the Golgi membrane
Reaction: RAB1:GTP:GBF1:ARF:GTP:coatomer:p24 dimers:ARFGAPs:SEC22B:cargo [Golgi membrane] → RAB1:GTP:coatomer:p24 dimers:SEC22B:cargo [transport vesicle] + ARFGAP1,2,3 [cytosol] + garz(1-1860) [cytosol] + ARF:GDP [cytosol]
Catalyst: RAB1:GTP:GBF1:ARF:GTP:coatomer:p24 dimers:ARFGAPs:SEC22B:cargo [Golgi membrane], guanyl-nucleotide exchange factor activity (active unit: ARFs)
Where:
  RAB1:GTP:GBF1:ARF:GTP:coatomer:p24 dimers:ARFGAPs:SEC22B:cargo = complex of RAB1:GTP:GBF1:ARF:GTP:coatomer, ARFGAP1,2,3, p24 dimers, Ghost homologue of SEC22B, Golgi-to-ER cargo
  RAB1:GTP:GBF1:ARF:GTP:coatomer = complex of coatomer, RAB1:GTP:GBF1:ARF:GTP
  coatomer = complex of trimeric coatomer complex, tetrameric coatomer complex
  trimeric coatomer complex = complex of epsilonCOP, alphaCOP, beta'COP
  tetrameric coatomer complex = complex of deltaCOP, betaCOP, gammaCOP(1-871), zetaCOP(1-210)
  RAB1:GTP:GBF1:ARF:GTP = complex of RAB1:GTP:GBF1, ARF:GTP
  RAB1:GTP:GBF1 = complex of garz(1-1859), RAB1:GTP
  RAB1:GTP = complex of RAB1, GTP
  RAB1 = any of Rab1(1-201), Homologues of RAB1A
  Homologues of RAB1A = any of RabX6, Rab1(2-205)
  ARF:GTP = complex of ARFs, GTP
  ARFs = any of ARF4 {N-myristoylglycine at 2}, ARF5 (Arf4), ARF1
  ARFGAP1,2,3 = any of ArfGAP3, ArfGAP1
  p24 dimers = any of TMED10 dimer, TMED2 dimer, TMED3 dimer, TMED7 dimer, TMED9 dimer
  TMED10 dimer = complex of 2 bai
  TMED2 dimer = complex of 2 CHOp24
  TMED3 dimer = complex of 2 p24-1
  TMED7 dimer = complex of 2 p24-1
  TMED9 dimer = complex of 2 Homologues of TMED9
  Homologues of TMED9 = any of p24-2, eca
  Golgi-to-ER cargo = any of SURF4:p24 complex, KdelR
  SURF4:p24 complex = complex of TMED10 dimer, TMED9 dimer, TMED2 dimer, SURF4(2-269)
  RAB1:GTP:coatomer:p24 dimers:SEC22B:cargo = complex of coatomer, Golgi-to-ER cargo, p24 dimers, Ghost homologue of SEC22B, RAB1:GTP
  ARF:GDP = complex of ARFs, GDP
Evidence (PubMed): 8253837, 20637885, 19631211

2. RAB:GTP recruits GBF1 to the Golgi membrane
Reaction: RAB1:GTP [Golgi membrane] + garz(1-1860) [cytosol] → RAB1:GTP:GBF1 [Golgi membrane]
Evidence (PubMed): 12047556, 15813748, 18524849, 16030262, 17956946, 22013193, 16926190, 16633337, 17429068
Followed by: step 3

3. GBF1 recruits ARF:GDP to the Golgi
Reaction: RAB1:GTP:GBF1 [Golgi membrane] + ARF:GDP [cytosol] → RAB1:GTP:GBF1:ARF:GDP [Golgi membrane]
Where:
  RAB1:GTP:GBF1:ARF:GDP = complex of RAB1:GTP:GBF1, ARF:GDP
Evidence (PubMed): 18524849, 20357002, 16030262, 22013193, 16633337, 17429068
Followed by: step 4

4. GBF1 stimulates nucleotide exchange on ARF
Reaction: GTP [cytosol] + RAB1:GTP:GBF1:ARF:GDP [Golgi membrane] → RAB1:GTP:GBF1:ARF:GTP [Golgi membrane] + GDP [cytosol]
Catalyst: RAB1:GTP:GBF1:ARF:GDP [Golgi membrane], guanyl-nucleotide exchange factor activity (active unit: ARFs)
Evidence (PubMed): 12047556, 15813748, 17956946, 15616190, 22013193
Followed by: step 5

5. Active ARF recruits coatomer to the Golgi
Reaction: coatomer [cytosol] + RAB1:GTP:GBF1:ARF:GTP [Golgi membrane] → RAB1:GTP:GBF1:ARF:GTP:coatomer [Golgi membrane]
Evidence (PubMed): 16940185, 9751720, 8505331, 17451557, 22304919, 22013193, 16926190, 1898986, 1631136, 1957170, 10318838, 21844168, 10921873, 8132710, 17360540, 1680566, 9114004

6. COPI vesicle uncoating at the ER
Reaction: RAB1:GTP:coatomer:p24 dimers:SEC22B:cargo:NBAS:RINT1:ZW10:STX18:USE1L:BNIP1 [endoplasmic reticulum membrane] → RAB1:GDP [cytosol] + coatomer [cytosol] + Golgi-to-ER cargo [endoplasmic reticulum membrane] + p24 dimers [endoplasmic reticulum membrane] + SEC22B:STX18:USE1L:BNIP1 [endoplasmic reticulum membrane]
Where:
  RAB1:GTP:coatomer:p24 dimers:SEC22B:cargo:NBAS:RINT1:ZW10:STX18:USE1L:BNIP1 = complex of NBAS:RINT1:ZW10, STX18:USE1L:BNIP1, RAB1:GTP, Ghost homologue of SEC22B, Golgi-to-ER cargo, p24 dimers, coatomer
  NBAS:RINT1:ZW10 = complex of ZW10, Ghost homologue of NBAS, RINT1
  STX18:USE1L:BNIP1 = complex of USE1, Sec20, Syx18
  RAB1:GDP = complex of RAB1, GDP
  SEC22B:STX18:USE1L:BNIP1 = complex of STX18:USE1L:BNIP1, Ghost homologue of SEC22B
Evidence (PubMed): 23396477, 19758564, 19151722, 20005805
Followed by: step 7

7. NSF and SNAPs bind cis-SNARE at the ER membrane
Reaction: NSF hexamer [cytosol] + 3 SNAPs [cytosol] + SEC22B:STX18:USE1L:BNIP1 [endoplasmic reticulum membrane] → SEC22B:STX18:USE1:BNIP1L:3xSNAPs:NSF hexamer [endoplasmic reticulum membrane]
Where:
  NSF hexamer = complex of 6 NSF (Nsf2)
  SNAPs = any of alphaSnap, gammaSnap1
  SEC22B:STX18:USE1:BNIP1L:3xSNAPs:NSF hexamer = complex of STX18:USE1L:BNIP1, NSF hexamer, Ghost homologue of SEC22B, 3 SNAPs
Evidence (PubMed): 19164740, 8620540, 8221884, 16912714

Participating genes (29): Arf1, Arf4, ArfGAP1, ArfGAP3, CHOp24, KdelR, Nsf2, Rab1, RabX6, Rint1, Sec20, Surf4, Syx18, Use1, Zw10, alphaCOP, alphaSnap, bai, beta'COP, betaCOP, deltaCOP, eca, epsilonCOP, gammaCOP, gammaSnap1, garz, p24-1, p24-2, zetaCOP

Pathway: COPI-dependent Golgi-to-ER retrograde traffic
Reactome R-DME-6811434; GO: retrograde vesicle-mediated transport, Golgi to endoplasmic reticulum (GO:0006890)

Part of: Golgi-to-ER retrograde transport

Evidence (PubMed): 24119662, 8001155, 23378591, 9813082, 23732476, 23873287, 10469566, 19854180, 25364732